NFU1: predicted functional interactions
Reactome functional interaction network. Organism: Homo sapiens.

- NFU1 has a predicted functional interaction (classifier score) with BOLA3 (0.94), ISCU (0.92).